Heme O biosynthesis in Brevibacterium marinum

Class: Porphyrin-containing compound metabolism. Proteins placed by automatic annotation (unreviewed entries).

Sub-pathway: heme O from protoheme
Step 1 of 1: heme o synthase (EC 2.5.1.141). Genes: ctaB (BKA07_002536, A0A846S603)
  heme b + (2E,6E)-farnesyl diphosphate + H2O = Fe(II)-heme o + diphosphate [RHEA:28070]
